Pentose and glucuronate interconversion in Rubrobacter tropicus

Class: Carbohydrate metabolism. Proteins placed by automatic annotation (unreviewed entries).

Member: glucuronate isomerase (EC 5.3.1.12). Genes: uxaC (GBA63_02065, A0A6G8Q4Z3)
  D-glucuronate = D-fructuronate [RHEA:13049]
